AGORA2 Pelomonas saccharophila DSM 654: Propanoate metabolism
Organism: Pelomonas saccharophila DSM 654
9 reactions and 19 genes.
Reactions are grouped by the subsystem they have in other AGORA2 strains.

1. Acetoacetyl Coenzyme A:Acetate Coa-Transferase (AACOAT), EC 6.2.1.16
   Acetoacetate + ATP + CoA → Acetoacetyl-CoA + AMP + Diphosphate  (cytoplasm)
   Genes: unknown gene and (Pelomonas_saccharophila_DSM_654__.RAST.CDS.4522 or Pelomonas_saccharophila_DSM_654__.RAST.CDS.3636 or Pelomonas_saccharophila_DSM_654__.RAST.CDS.56 or Pelomonas_saccharophila_DSM_654__.RAST.CDS.4942 or Pelomonas_saccharophila_DSM_654__.RAST.CDS.1168 or Pelomonas_saccharophila_DSM_654__.RAST.CDS.4698 or Pelomonas_saccharophila_DSM_654__.RAST.CDS.100)
   Rhea 16120; KEGG R01357; MetaNetX MNXR95136

2. 2-Methylisocitrate Dehydratase (MICITDr), EC 4.2.1.99
   (Z)-but-2-ene-1,2,3-tricarboxylate + H2O ⇌ (2S,3R)-3-hydroxybutane-1,2,3-tricarboxylate  (cytoplasm)
   Genes: Pelomonas_saccharophila_DSM_654__.RAST.CDS.498 or Pelomonas_saccharophila_DSM_654__.RAST.CDS.397
   MetaNetX MNXR3548

3. Methylmalonyl-CoA mutase (MMM2r), EC 5.4.99.2
   Succinyl-CoA ⇌ (R)-methylmalonyl-CoA(5-)  (cytoplasm)
   Genes: Pelomonas_saccharophila_DSM_654__.RAST.CDS.1404 or Pelomonas_saccharophila_DSM_654__.RAST.CDS.546
   MetaNetX MNXR3604

4. methylmalonyl-CoA epimerase (MME), EC 5.1.99.1
   (R)-methylmalonyl-CoA(5-) ⇌ (S)-methylmalonyl-CoA(5-)  (cytoplasm)
   Genes: Pelomonas_saccharophila_DSM_654__.RAST.CDS.554
   MetaNetX MNXR83385

5. Acetate Coenzyme A Ligase (ADP-Forming) (ACCOAL), EC 6.2.1.13
   ATP + CoA + Propionate → ADP + phosphate + Propanoyl-CoA  (cytoplasm)
   Genes: (Pelomonas_saccharophila_DSM_654__.RAST.CDS.2287 or Pelomonas_saccharophila_DSM_654__.RAST.CDS.677) and Pelomonas_saccharophila_DSM_654__.RAST.CDS.3443
   MetaNetX MNXR95221

6. Propionyl-CoA carboxylase (PPCOAC), EC 6.4.1.3
   ATP + Bicarbonate + Propanoyl-CoA → ADP + H+ + (S)-methylmalonyl-CoA(5-) + phosphate  (cytoplasm)
   Genes: Pelomonas_saccharophila_DSM_654__.RAST.CDS.553 or Pelomonas_saccharophila_DSM_654__.RAST.CDS.550
   MetaNetX MNXR83988

7. Phosphate acetyltransferase (PTA2), EC 2.3.1.8
   phosphate + Propanoyl-CoA → CoA + Propanoyl phosphate  (cytoplasm)
   Genes: Pelomonas_saccharophila_DSM_654__.RAST.CDS.1176
   MetaNetX MNXR4501

8. Propionate kinase (PPAKr), EC 2.7.2.1
   ADP + Propanoyl phosphate ⇌ ATP + Propionate  (cytoplasm)
   Genes: Pelomonas_saccharophila_DSM_654__.RAST.CDS.1175
   MetaNetX MNXR4375

9. Acetyl Coenzyme A Synthase (Propionate) (ACS2), EC 6.2.1.17
   ATP + CoA + Propionate → AMP + Propanoyl-CoA + Diphosphate  (cytoplasm)
   Genes: Pelomonas_saccharophila_DSM_654__.RAST.CDS.3443
   MetaNetX MNXR95222

Genes: Pelomonas_saccharophila_DSM_654__.RAST.CDS.4522, Pelomonas_saccharophila_DSM_654__.RAST.CDS.3636, Pelomonas_saccharophila_DSM_654__.RAST.CDS.56, Pelomonas_saccharophila_DSM_654__.RAST.CDS.4942, Pelomonas_saccharophila_DSM_654__.RAST.CDS.1168, Pelomonas_saccharophila_DSM_654__.RAST.CDS.4698, Pelomonas_saccharophila_DSM_654__.RAST.CDS.100, Pelomonas_saccharophila_DSM_654__.RAST.CDS.2287, Pelomonas_saccharophila_DSM_654__.RAST.CDS.677, Pelomonas_saccharophila_DSM_654__.RAST.CDS.3443, Pelomonas_saccharophila_DSM_654__.RAST.CDS.498, Pelomonas_saccharophila_DSM_654__.RAST.CDS.397, Pelomonas_saccharophila_DSM_654__.RAST.CDS.554, Pelomonas_saccharophila_DSM_654__.RAST.CDS.1404, Pelomonas_saccharophila_DSM_654__.RAST.CDS.546, Pelomonas_saccharophila_DSM_654__.RAST.CDS.1175, Pelomonas_saccharophila_DSM_654__.RAST.CDS.553, Pelomonas_saccharophila_DSM_654__.RAST.CDS.550, Pelomonas_saccharophila_DSM_654__.RAST.CDS.1176